A KEGG organism pathway
Organism: Paeniglutamicibacter sp. Y32M11 (Prokaryotes > Bacteria > Actinomycetota > Paeniglutamicibacter)
The steps and any description are KEGG's general ones. This genome's genes are matched to them by orthology.

Reactions:
- Succinate + Quinone => Fumarate + Hydroquinone. Quinone + Succinate <=> Hydroquinone + Fumarate (R02164, EC 1.3.5.1). Catalysed by succinate dehydrogenase flavoprotein subunit: sdhA (KUF55_03645), KUF55_15325; succinate dehydrogenase iron-sulfur subunit: KUF55_03640; succinate dehydrogenase cytochrome b subunit: sdhC (KUF55_03655); succinate dehydrogenase membrane anchor subunit: KUF55_03650.

Other genes on the map:
- KUF55_03755: FAD-dependent oxidoreductase [K03885; EC 1.6.5.9]
- KUF55_08715: Rieske (2Fe-2S) protein [K03890; EC 7.1.1.8]
- KUF55_08710: ubiquinol-cytochrome c reductase cytochrome b subunit [K03891; EC 7.1.1.8]
- KUF55_08720: c-type cytochrome [K03889; EC 7.1.1.8]
- KUF55_07585: heme o synthase [K02257; EC 2.5.1.141]
- KUF55_08695: cytochrome c oxidase subunit 4 [K27109; EC 7.1.1.9]
- KUF55_08725: heme-copper oxidase subunit III [K02276; EC 7.1.1.9]
- ctaD (KUF55_08690): cytochrome c oxidase subunit I [K02274; EC 7.1.1.9]
- coxB (KUF55_08685): cytochrome c oxidase subunit II [K02275; EC 7.1.1.9]
- KUF55_07590: COX15/CtaA family protein [K02259; EC 1.17.99.9]
- KUF55_06800: cytochrome ubiquinol oxidase subunit I [K00425; EC 7.1.1.7]
- cydB (KUF55_06805): cytochrome d ubiquinol oxidase subunit II [K00426; EC 7.1.1.7]
- atpA (KUF55_11275): F0F1 ATP synthase subunit alpha [K02111; EC 7.1.2.2, 7.2.2.1]
- atpD (KUF55_11265): F0F1 ATP synthase subunit beta [K02112; EC 7.1.2.2, 7.2.2.1]
- KUF55_11270: F0F1 ATP synthase subunit gamma [K02115]
- KUF55_11280: F0F1 ATP synthase subunit delta [K02113]
- KUF55_11260: F0F1 ATP synthase subunit epsilon [K02114]
- atpB (KUF55_11295): F0F1 ATP synthase subunit A [K02108]
- KUF55_11285: F0F1 ATP synthase subunit B [K02109]
- KUF55_11290: F0F1 ATP synthase subunit C [K02110]
- KUF55_00350: inorganic diphosphatase [K01507; EC 3.6.1.1]
- KUF55_12505: RNA degradosome polyphosphate kinase [K00937; EC 2.7.4.1]
- ppk2 (KUF55_05770): polyphosphate kinase 2 [K22468; EC 2.7.4.34]

The pathway described above: Oxidative phosphorylation - Paeniglutamicibacter sp. Y32M11
KEGG pathway paey00190
Class: Metabolism > Energy metabolism

Modules complete in this genome:
- Succinate dehydrogenase, prokaryotes (M00149)
- Cytochrome bc1 complex respiratory unit (M00151)
- Cytochrome c oxidase, prokaryotes (M00155)
- F-type ATPase, prokaryotes and chloroplasts (M00157)
